ecModel_batch_improved (Yeast-Species-GEMs, ec_Kluyveromyces_marxianus_GEM): Butanoate metabolism
Organism: Kluyveromyces marxianus
19 reactions and 9 genes.

- 2-oxobutanoate + H+ + pyruvate -> pmet_r_0016 in the mitochondrion. 2-aceto-2-hydroxybutanoate synthase (arm), encoded by (W0T8S2_KLUMD and W0T7M0_KLUMD) or W0T7M0_KLUMD.
- pmet_r_0016 [mitochondrion] + 1.7253e-05 prot_W0T7M0 [cytoplasm] + 1.7253e-05 prot_W0T8S2 [cytoplasm] -> (S)-2-acetyl-2-hydroxybutanoate [mitochondrion] + CO2 [mitochondrion]. 2-aceto-2-hydroxybutanoate synthase (No1), encoded by W0T8S2_KLUMD and W0T7M0_KLUMD.
- pmet_r_0016 [mitochondrion] + 1.7253e-05 prot_W0T7M0 [cytoplasm] -> (S)-2-acetyl-2-hydroxybutanoate [mitochondrion] + CO2 [mitochondrion]. 2-aceto-2-hydroxybutanoate synthase (No2), encoded by W0T7M0_KLUMD.
- H+ + 2 pyruvate -> pmet_r_0097 in the mitochondrion. acetolactate synthase (arm), encoded by (W0T8S2_KLUMD and W0T7M0_KLUMD) or W0T7M0_KLUMD.
- 3.4507e-05 prot_W0T7M0 [cytoplasm] + 3.4507e-05 prot_W0T8S2 [cytoplasm] + pmet_r_0097 [mitochondrion] -> 2-acetyllactic acid [mitochondrion] + CO2 [mitochondrion]. acetolactate synthase (No1), encoded by W0T8S2_KLUMD and W0T7M0_KLUMD.
- 3.4507e-05 prot_W0T7M0 [cytoplasm] + pmet_r_0097 [mitochondrion] -> 2-acetyllactic acid [mitochondrion] + CO2 [mitochondrion]. acetolactate synthase (No2), encoded by W0T7M0_KLUMD.
- (R,R)-2,3-butanediol + NAD -> (R)-acetoin + H+ + NADH in the cytoplasm. (R,R)-butanediol dehydrogenase (EC 1.1.1.4), encoded by W0TCY4_KLUMD.
- (R)-acetoin + H+ + NADH -> (R,R)-2,3-butanediol + NAD in the cytoplasm. (R,R)-butanediol dehydrogenase (reversible) (EC 1.1.1.4), encoded by W0TCY4_KLUMD.
- 2-oxoglutarate + gamma-aminobutyrate -> L-glutamate + succinic semialdehyde in the cytoplasm. 4-aminobutyrate transaminase (EC 2.6.1.19), encoded by W0T9B9_KLUMD.
- H+ + L-glutamate + 3.6075e-05 prot_W0TAN7 -> CO2 + gamma-aminobutyrate in the cytoplasm. glutamate decarboxylase (No1), encoded by W0TAN7_KLUMD.
- H2O + NADP(+) + succinic semialdehyde -> pmet_r_1023 in the cytoplasm. succinate-semialdehyde dehydrogenase (NADP) (arm), encoded by W0TF38_KLUMD or W0T9G3_KLUMD.
- pmet_r_1023 + 1.5783e-06 prot_W0TF38 -> 2 H+ + NADPH + succinate in the cytoplasm. succinate-semialdehyde dehydrogenase (NADP) (No1), encoded by W0TF38_KLUMD.
- pmet_r_1023 + 1.5783e-06 prot_W0T9G3 -> 2 H+ + NADPH + succinate in the cytoplasm. succinate-semialdehyde dehydrogenase (NADP) (No2), encoded by W0T9G3_KLUMD.
- 2 acetyl-CoA -> acetoacetyl-CoA + CoA in the cytoplasm. acetyl-CoA C-acetyltransferase (EC 2.3.1.9), encoded by W0THR7_KLUMD.
- acetoacetyl-CoA + CoA -> 2 acetyl-CoA in the cytoplasm. acetyl-CoA C-acetyltransferase (reversible) (EC 2.3.1.9), encoded by W0THR7_KLUMD.
- acetoacetyl-CoA + acetyl-CoA + H2O + 6.03865e-05 prot_W0TFZ8 -> 3-hydroxy-3-methylglutaryl-CoA + CoA + H+ in the cytoplasm. hydroxymethylglutaryl CoA synthase (No1), encoded by W0TFZ8_KLUMD.
- 2 acetyl-CoA -> acetoacetyl-CoA + CoA in the mitochondrion. acetyl-CoA C-acetyltransferase (EC 2.3.1.9), encoded by W0THR7_KLUMD.
- acetoacetyl-CoA + CoA -> 2 acetyl-CoA in the mitochondrion. acetyl-CoA C-acetyltransferase (reversible) (EC 2.3.1.9), encoded by W0THR7_KLUMD.
- acetoacetyl-CoA [mitochondrion] + acetyl-CoA [mitochondrion] + H2O [mitochondrion] + 6.03865e-05 prot_W0TFZ8 [cytoplasm] -> 3-hydroxy-3-methylglutaryl-CoA [mitochondrion] + CoA [mitochondrion] + H+ [mitochondrion]. hydroxymethylglutaryl CoA synthase (No1), encoded by W0TFZ8_KLUMD.

Genes: W0TCY4_KLUMD, W0T9B9_KLUMD, W0THR7_KLUMD, W0T8S2_KLUMD, W0T7M0_KLUMD, W0TAN7_KLUMD, W0TFZ8_KLUMD, W0TF38_KLUMD, W0T9G3_KLUMD